Cellulose degradation in Rhizopogon vesiculosus

Class: Glycan metabolism. Proteins placed by automatic annotation (unreviewed entries).

Other members. Genes: AZE42_07989 (A0A1J8QMY4)
